Organism: Leptospira wolbachii serovar Codice str. CDC. Proteins placed by automatic annotation (unreviewed entries).

Sub-pathway: 3-deoxy-D-manno-octulosonate from D-ribulose 5-phosphate
Step 2 of 3: 3-deoxy-8-phosphooctulonate synthase (EC 2.5.1.55). Genes: kdsA (LEP1GSC195_1610, R9A094)
  D-arabinose 5-phosphate + phosphoenolpyruvate + H2O = 3-deoxy-alpha-D-manno-2-octulosonate-8-phosphate + phosphate [RHEA:14053]

Pathway: 3-deoxy-D-manno-octulosonate biosynthesis (carbohydrate biosynthesis) in Leptospira wolbachii serovar Codice str. CDC.
